L-cysteine biosynthesis in Leptobrachium leishanense

Class: Amino-acid biosynthesis. Proteins placed by automatic annotation (unreviewed entries).

Sub-pathway: L-cysteine from L-homocysteine and L-serine
Step 1 of 2: cystathionine beta-synthase (EC 4.2.1.22). Genes: ENSLLEG00000001468.1 (A0A8C5LRQ7)
  L-homocysteine + L-serine = L,L-cystathionine + H2O [RHEA:10112]

Not placed at a step:
Other members. Genes: CTH (A0A8C5QS44)
